Organism: Neotabrizicola shimadae. Proteins placed by automatic annotation (unreviewed entries).

Sub-pathway: N(2)-acetyl-L-ornithine from L-glutamate
Step 1 of 4: amino-acid N-acetyltransferase (EC 2.3.1.1); glutamate N-acetyltransferase (EC 2.3.1.35). Genes: argJ (JO391_18430, A0A8G0ZUF8)
  L-glutamate + acetyl-CoA = N-acetyl-L-glutamate + CoA + H(+) [RHEA:24292]
  N(2)-acetyl-L-ornithine + L-glutamate = N-acetyl-L-glutamate + L-ornithine [RHEA:15349]
Step 2 of 4: acetylglutamate kinase (EC 2.7.2.8). Genes: argB (JO391_01760, A0A8G1EDL3)
  N-acetyl-L-glutamate + ATP = N-acetyl-L-glutamyl 5-phosphate + ADP [RHEA:14629]
Step 3 of 4: N-acetyl-gamma-glutamyl-phosphate reductase (EC 1.2.1.38). Genes: argC (JO391_12865, A0A8G0ZSH7)
  N-acetyl-L-glutamate 5-semialdehyde + phosphate + NADP(+) = N-acetyl-L-glutamyl 5-phosphate + NADPH + H(+) [RHEA:21588]
Step 4 of 4: acetylornithine transaminase (EC 2.6.1.11). Genes: argD (JO391_02545, A0A8G1EED2)
  N(2)-acetyl-L-ornithine + 2-oxoglutarate = N-acetyl-L-glutamate 5-semialdehyde + L-glutamate [RHEA:18049]

Sub-pathway: carbamoyl phosphate from bicarbonate
Step 1 of 1: carbamoyl-phosphate synthase (glutamine-hydrolyzing) (EC 6.3.5.5). Genes: carA (JO391_11580, A0A8G1EAK3)
  hydrogencarbonate + L-glutamine + 2 ATP + H2O = carbamoyl phosphate + L-glutamate + 2 ADP + phosphate + 2 H(+) [RHEA:18633]
  L-glutamine + H2O = L-glutamate + NH4(+) [RHEA:15889]
Step 1 of 1: carbamoyl-phosphate synthase (glutamine-hydrolyzing) (EC 6.3.5.5); carbamoyl-phosphate synthase (ammonia) (EC 6.3.4.16). Genes: carB (JO391_10250, A0A8G0ZSL8)
  hydrogencarbonate + L-glutamine + 2 ATP + H2O = carbamoyl phosphate + L-glutamate + 2 ADP + phosphate + 2 H(+) [RHEA:18633]
  hydrogencarbonate + NH4(+) + 2 ATP = carbamoyl phosphate + 2 ADP + phosphate + 2 H(+) [RHEA:18029]

Sub-pathway: L-arginine from L-ornithine and carbamoyl phosphate
Step 2 of 3: argininosuccinate synthase (EC 6.3.4.5). Genes: argG (JO391_15605, A0A8G0ZSD2)
  L-citrulline + L-aspartate + ATP = 2-(N(omega)-L-arginino)succinate + AMP + diphosphate + H(+) [RHEA:10932]
Step 3 of 3: argininosuccinate lyase (EC 4.3.2.1). Genes: argH (JO391_14795, A0A8G0ZZI8)
  2-(N(omega)-L-arginino)succinate = fumarate + L-arginine [RHEA:24020]

Pathway: L-arginine biosynthesis (amino-acid biosynthesis) in Neotabrizicola shimadae.
